Pathway: Base excision repair - Mycoplasma yeatsii
KEGG pathway myt03410
Organism: Mycoplasma yeatsii (Prokaryotes > Bacteria > Mycoplasmatota > Mycoplasma)
Projected from a reference pathway through KEGG orthologs, so not all of it need apply to this organism.
Class: Genetic Information Processing > Replication and repair

Genes
* ung (MYE_02630): uracil-DNA glycosylase [K03648; EC 3.2.2.27]
* fpg (MYE_03145): formamidopyrimidine-DNA glycosylase [K10563; EC 3.2.2.23, 4.2.99.18]
* nfo (MYE_01250): endonuclease IV [K01151; EC 3.1.21.2]
* polA (MYE_03150): DNA polymerase I [K02335; EC 2.7.7.7]
* ligA (MYE_00920): NAD-dependent DNA ligase [K01972; EC 6.5.1.2]
